A KEGG organism pathway
Organism: Methylogaea oryzae (Prokaryotes > Bacteria > other Gammaproteobacteria > Methylogaea)
The steps and any description are KEGG's general ones. This genome's genes are matched to them by orthology.
Only part of this genome's gene assignments is listed here.

## Reactions
* Enzyme N6-(dihydrolipoyl)lysine => Enzyme N6-(lipoyl)lysine. Enzyme N6-(dihydrolipoyl)lysine + NAD+ <=> Enzyme N6-(lipoyl)lysine + NADH + H+ (R07618, EC 1.8.1.4). Catalysed by dihydrolipoyl dehydrogenase: lpdA (MoryE10_06540).

This pathway is Lysine degradation - Methylogaea oryzae.
KEGG pathway moz00310
Class: Metabolism > Amino acid metabolism
